Organism: Microbacterium lemovicicum. Proteins placed by automatic annotation (unreviewed entries).

Sub-pathway: L-valine from pyruvate
Step 1 of 4: acetolactate synthase (EC 2.2.1.6). Genes: ilvB1 (CVS47_01722, A0A3S9WAM2), ilvH (CVS47_01721, A0A3S9WAP9)
  2 pyruvate + H(+) = (2S)-2-acetolactate + CO2 [RHEA:25249]
Step 2 of 4: ketol-acid reductoisomerase (NADP(+)) (EC 1.1.1.86); ketol-acid reductoisomerase [NAD(P)(+)] (EC 1.1.1.383). Genes: ilvC (CVS47_01720, A0A3Q9IYB6)
  (2R)-2,3-dihydroxy-3-methylbutanoate + NADP(+) = (2S)-2-acetolactate + NADPH + H(+) [RHEA:22068]
  (2R,3R)-2,3-dihydroxy-3-methylpentanoate + NADP(+) = (S)-2-ethyl-2-hydroxy-3-oxobutanoate + NADPH + H(+) [RHEA:13493]
Step 3 of 4: dihydroxy-acid dehydratase (EC 4.2.1.9). Genes: ilvD_1 (CVS47_01723, A0A3S9WAG0)
  (2R)-2,3-dihydroxy-3-methylbutanoate = 3-methyl-2-oxobutanoate + H2O [RHEA:24809]
  (2R,3R)-2,3-dihydroxy-3-methylpentanoate = (S)-3-methyl-2-oxopentanoate + H2O [RHEA:27694]
Step 4 of 4: branched-chain-amino-acid transaminase (EC 2.6.1.42). Genes: ilvE (CVS47_01713, A0A3Q9J057)
  L-leucine + 2-oxoglutarate = 4-methyl-2-oxopentanoate + L-glutamate [RHEA:18321]
  L-valine + 2-oxoglutarate = 3-methyl-2-oxobutanoate + L-glutamate [RHEA:24813]
  L-isoleucine + 2-oxoglutarate = (S)-3-methyl-2-oxopentanoate + L-glutamate [RHEA:24801]

Pathway: L-valine biosynthesis (amino-acid biosynthesis) in Microbacterium lemovicicum.
